# Secondary metabolism > phenolics > flavonoid biosynthesis > flavanones

Organism: Citrus clementina
Source: MapMan bin assignment (PLAZA 5.0)

Secondary metabolism > phenolics > flavonoid biosynthesis > flavanones > chalcone isomerase (1):
LOC18043493

Identifier: 9.2.2.3
Parent bin: Secondary metabolism > phenolics > flavonoid biosynthesis
Child terms with annotated genes: Secondary metabolism > phenolics > flavonoid biosynthesis > flavanones > chalcone isomerase (1)
